# Cysteine and methionine metabolism - Alteromonas pelagimontana
KEGG pathway apel00270
Organism: Alteromonas pelagimontana (Prokaryotes > Bacteria > other Gammaproteobacteria > Alteromonas)
The steps and any description are KEGG's general ones. This genome's genes are matched to them by orthology.
Class: Metabolism > Amino acid metabolism

Cysteine and methionine are sulfur-containing amino acids. Cysteine is synthesized from serine through different pathways in different organism groups. In bacteria and plants, cysteine is converted from serine (via acetylserine) by transfer of hydrogen sulfide. In animals, methionine-derived homocysteine is used as sulfur source and its condensation product with serine (cystathionine) is converted to cysteine. Cysteine is metabolized to pyruvate in multiple routes. Methionine is an essential amino acid, which animals cannot synthesize. In bacteria and plants, methionine is synthesized from aspartate. S-Adenosylmethionine (SAM), synthesized from methionine and ATP, is a methyl group donor in many important transfer reactions including DNA methylation for regulation of gene expression. SAM may also be used to regenerate methionine in the methionine salvage pathway.

[Cysteine biosynthesis, serine => cysteine (module M00021, complete in this genome)]
1) L-Serine <=> O-Acetyl-L-serine. L-Serine + Acetyl-CoA <=> O-Acetyl-L-serine + CoA (R00586, EC 2.3.1.30). Catalysed by serine O-acetyltransferase: cysE (CA267_010710), cysE (CA267_015330).
2) O-Acetyl-L-serine + Hydrogen sulfide => L-Cysteine. O-Acetyl-L-serine + Hydrogen sulfide <=> L-Cysteine + Acetate (R00897, EC 2.5.1.47). Catalysed by cysteine synthase: cysK (CA267_000575), CA267_012240.

[Methionine biosynthesis, aspartate => homoserine => methionine (module M00017, partly present)]
1) L-Aspartate => 4-Phospho-L-aspartate. ATP + L-Aspartate <=> ADP + 4-Phospho-L-aspartate (R00480, EC 2.7.2.4). Catalysed by aspartate kinase: lysC (CA267_005560); bifunctional aspartokinase / homoserine dehydrogenase 1: thrA (CA267_004400).
2) 4-Phospho-L-aspartate => L-Aspartate 4-semialdehyde. L-Aspartate 4-semialdehyde + Orthophosphate + NADP+ <=> 4-Phospho-L-aspartate + NADPH + H+ (R02291, EC 1.2.1.11). Catalysed by aspartate-semialdehyde dehydrogenase: CA267_016460.
3) L-Aspartate 4-semialdehyde <=> L-Homoserine. L-Homoserine + NAD+ <=> L-Aspartate 4-semialdehyde + NADH + H+ (R01773, EC 1.1.1.3). Catalysed by bifunctional aspartokinase / homoserine dehydrogenase 1: thrA. Alternatively: L-Homoserine + NADP+ <=> L-Aspartate 4-semialdehyde + NADPH + H+ (R01775, EC 1.1.1.3). Catalysed by bifunctional aspartokinase / homoserine dehydrogenase 1: thrA.
4) L-Homoserine <=> O-Succinyl-L-homoserine. Succinyl-CoA + L-Homoserine <=> CoA + O-Succinyl-L-homoserine (R01777, EC 2.3.1.46). Catalysed by homoserine O-succinyltransferase/O-acetyltransferase: metA (CA267_014480).
5) O-Succinyl-L-homoserine => L-Cystathionine. Reaction R03260. No gene is listed for this step.
6) From the product of step 3: L-Homoserine => O-Phospho-L-homoserine. ATP + L-Homoserine <=> ADP + O-Phospho-L-homoserine (R01771, EC 2.7.1.39). Catalysed by homoserine kinase: thrB (CA267_004395).
7) O-Phospho-L-homoserine => L-Cystathionine. Reaction R13363. No gene is listed for this step.
8) L-Cystathionine => L-Homocysteine. L-Cystathionine + H2O <=> L-Homocysteine + Ammonia + Pyruvate (R01286, EC 4.4.1.13). Catalysed by cysteine-S-conjugate beta-lyase: CA267_000230, CA267_004700.
9) L-Homocysteine => L-Methionine. 5-Methyltetrahydrofolate + L-Homocysteine <=> Tetrahydrofolate + L-Methionine (R00946, EC 2.1.1.13). Catalysed by 5-methyltetrahydrofolate--homocysteine methyltransferase: metH (CA267_014490). Alternatively: 5-Methyltetrahydropteroyltri-L-glutamate + L-Homocysteine <=> Tetrahydropteroyltri-L-glutamate + L-Methionine (R04405, EC 2.1.1.14). Catalysed by 5-methyltetrahydropteroyltriglutamate--homocysteine methyltransferase: CA267_003685.

[Methionine degradation (module M00035, partly present)]
1) L-Methionine => S-Adenosyl-L-methionine. Orthophosphate + Diphosphate + S-Adenosyl-L-methionine <=> ATP + L-Methionine + H2O (R00177, EC 2.5.1.6). Catalysed by S-adenosylmethionine synthetase: CA267_005235.
2) S-Adenosyl-L-methionine => S-Adenosyl-L-homocysteine. S-Adenosyl-L-methionine + DNA cytosine <=> S-Adenosyl-L-homocysteine + 5-Methylcytosine in DNA (R04858, EC 2.1.1.37). Catalysed by DNA (cytosine-5)-methyltransferase 1: dcm (CA267_009865).
3) S-Adenosyl-L-homocysteine => L-Homocysteine. Reaction R00192. No gene is listed for this step.
4) L-Serine + L-Homocysteine => L-Cystathionine. Reaction R01290. No gene is listed for this step.

[Further reactions]
- 5'-Methylthioadenosine => 5-Methylthio-D-ribose. 5'-Methylthioadenosine + H2O <=> Adenine + 5-Methylthio-D-ribose (R01401, EC 3.2.2.9). Catalysed by adenosylhomocysteine nucleosidase: CA267_004580.
- 5'-Methylthioadenosine => S-Methyl-5-thio-D-ribose 1-phosphate. 5'-Methylthioadenosine + Orthophosphate <=> Adenine + S-Methyl-5-thio-D-ribose 1-phosphate (R01402, EC 2.4.2.28). Catalysed by purine-nucleoside/S-methyl-5'-thioadenosine phosphorylase / adenosine deaminase: pgeF (CA267_015890).
- S-Adenosyl-L-homocysteine => S-Ribosyl-L-homocysteine. S-Adenosyl-L-homocysteine + H2O <=> S-Ribosyl-L-homocysteine + Adenine (R00194, EC 3.2.2.9). Catalysed by adenosylhomocysteine nucleosidase: CA267_004580.
- Methanethiol => L-Methionine. O-Acetyl-L-homoserine + Methanethiol <=> L-Methionine + Acetate (R00651, EC 2.5.1.49). Catalysed by O-acetylhomoserine (thiol)-lyase: CA267_000625, CA267_004650.
- L-Homoserine => O-Acetyl-L-homoserine. Acetyl-CoA + L-Homoserine <=> CoA + O-Acetyl-L-homoserine (R01776, EC 2.3.1.31). Catalysed by homoserine O-succinyltransferase/O-acetyltransferase: metA.
- O-Acetyl-L-homoserine => L-Homocysteine. O-Acetyl-L-homoserine + Hydrogen sulfide <=> L-Homocysteine + Acetate (R01287, EC 2.5.1.49). Catalysed by O-acetylhomoserine (thiol)-lyase: CA267_000625, CA267_004650.
- O-Acetyl-L-homoserine => L-Homocysteine. O-Acetyl-L-homoserine + Thiosulfate + Thioredoxin + H+ <=> L-Homocysteine + Sulfite + Thioredoxin disulfide + Acetate (R02026). Catalysed by O-acetylhomoserine (thiol)-lyase: CA267_000625, CA267_004650.
- 2-Oxobutanoate <=> (S)-2-Aminobutanoate. (S)-2-Aminobutanoate + 2-Oxoglutarate <=> 2-Oxobutanoate + L-Glutamate (R10991, EC 2.6.1.42). Catalysed by branched-chain amino acid aminotransferase: CA267_007790, CA267_008880.
- (S)-2-Aminobutanoate => gamma-L-Glutamyl-L-2-aminobutyrate. ATP + L-Glutamate + (S)-2-Aminobutanoate <=> ADP + Orthophosphate + gamma-L-Glutamyl-L-2-aminobutyrate (R10993, EC 6.3.2.2). Catalysed by glutamate---cysteine ligase: CA267_003530.
- L-Cysteine <=> Pyruvate. L-Cysteine + H2O <=> Hydrogen sulfide + Pyruvate + Ammonia (R00782, EC 4.4.1.13). Catalysed by cysteine-S-conjugate beta-lyase: CA267_000230, CA267_004700.
- 3-Sulfino-L-alanine => 3-Sulfinylpyruvate. 3-Sulfino-L-alanine + 2-Oxoglutarate <=> 3-Sulfinylpyruvate + L-Glutamate (R02619, EC 2.6.1.1). Catalysed by aspartate aminotransferase: CA267_000635.
- Mercaptopyruvate => Pyruvate. Mercaptopyruvate + Thioredoxin <=> Hydrogen sulfide + Pyruvate + Thioredoxin disulfide (R03105, EC 2.8.1.2). Catalysed by thiosulfate/3-mercaptopyruvate sulfurtransferase: CA267_000115, CA267_018900.
- L-Cysteine <=> Mercaptopyruvate. L-Cysteine + 2-Oxoglutarate <=> Mercaptopyruvate + Glutamate (R00896, EC 2.6.1.1). Catalysed by aspartate aminotransferase: CA267_000635.
- L-Cysteate <=> 3-Sulfopyruvate. L-Cysteate + 2-Oxoglutarate <=> 3-Sulfopyruvate + L-Glutamate (R02433, EC 2.6.1.1). Catalysed by aspartate aminotransferase: CA267_000635.
- L-Cystine => Thiocysteine. L-Cystine + H2O <=> Pyruvate + Ammonia + Thiocysteine (R02408, EC 4.4.1.13). Catalysed by cysteine-S-conjugate beta-lyase: CA267_000230, CA267_004700.
- L-Serine => Dehydroalanine. L-Serine <=> Dehydroalanine + H2O (R00590, EC 4.3.1.17). Catalysed by L-serine dehydratase: CA267_018390.
- O-Phospho-L-serine <=> 3-Phosphonooxypyruvate. O-Phospho-L-serine + 2-Oxoglutarate <=> 3-Phosphonooxypyruvate + L-Glutamate (R04173, EC 2.6.1.52). Catalysed by phosphoserine aminotransferase: serC (CA267_000345).
- 3-Phosphonooxypyruvate <=> 3-Phospho-D-glycerate. 3-Phospho-D-glycerate + NAD+ <=> 3-Phosphonooxypyruvate + NADH + H+ (R01513, EC 1.1.1.95). Catalysed by D-3-phosphoglycerate dehydrogenase / 2-oxoglutarate reductase: serA (CA267_003955).
- O-Phospho-L-serine => L-Cysteine. O-Phospho-L-serine + Hydrogen sulfide <=> L-Cysteine + Orthophosphate (R07274, EC 2.5.1.47). Catalysed by cysteine synthase: cysK, CA267_012240.
- L-Methionine S-oxide => L-Methionine. L-Methionine + Thioredoxin disulfide + H2O <=> L-Methionine S-oxide + Thioredoxin (R02025, EC 1.8.4.14). Catalysed by L-methionine (R)-S-oxide reductase: CA267_018515.
- (2R)-3-Sulfolactate <=> 3-Sulfopyruvate. (2R)-3-Sulfolactate + NAD+ <=> 3-Sulfopyruvate + NADH + H+ (R07136, EC 1.1.1.37). Catalysed by malate dehydrogenase: mdh (CA267_012720).

[Compounds on the reference map, across all species]
S-Adenosyl-L-methionine; S-Adenosyl-L-homocysteine; Pyruvate; L-Alanine; L-Aspartate; Glutathione; Sulfate; L-Serine; L-Methionine; Sulfite; L-Cysteine; 2-Oxobutanoate; L-Homocysteine; 5'-Methylthioadenosine; 3-Phospho-D-glycerate; L-Homoserine; Hydrogen sulfide; Methanethiol; L-Aspartate 4-semialdehyde; L-Cystine; L-Cysteate; 3-Sulfino-L-alanine; D-Cysteine; Mercaptopyruvate; O-Acetyl-L-serine; O-Phospho-L-serine; O-Acetyl-L-homoserine; O-Phospho-L-homoserine; O-Succinyl-L-homoserine; S-Adenosylmethioninamine; 4-Methylthio-2-oxobutanoic acid; 1-Aminocyclopropane-1-carboxylate; L-Homocystine; Thiocysteine; Dehydroalanine; L-Cystathionine; (S)-2-Aminobutanoate; L-Methionine S-oxide; 4-Phospho-L-aspartate; 5-Methylthio-D-ribose; N-Formylmethionine; 3-Phosphonooxypyruvate; S-Inosyl-L-homocysteine; S-Ribosyl-L-homocysteine; S-Methyl-5-thio-D-ribose 1-phosphate; S-Methyl-5-thio-D-ribulose 1-phosphate; Nicotianamine; Aminoacyl-L-methionine; S-Glutathionyl-L-cysteine; 3-Sulfinylpyruvate; 3-Sulfopyruvate; 3-Mercaptolactate; S-Sulfo-L-cysteine; Ethylene; 3-(Methylthio)propanoate; Sulfur dioxide; 1-Deoxy-D-xylulose 5-phosphate; HSO3-; (S)-3-Sulfolactate; (2R)-3-Sulfolactate; 1,2-Dihydroxy-5-(methylthio)pent-1-en-3-one; 2,3-Diketo-5-methylthiopentyl-1-phosphate; 2-Hydroxy-3-keto-5-methylthiopentenyl-1-phosphate; N-Acyl-L-homoserine lactone; 5'-S-Methyl-5'-thioinosine; gamma-L-Glutamyl-L-2-aminobutyrate; Ophthalmate; S-Methyl-1-thio-D-xylulose 5-phosphate

[Modules complete in this genome]
- Cysteine biosynthesis, serine => cysteine (M00021)

[Related pathways]
- Glycolysis / Gluconeogenesis; Alanine, aspartate and glutamate metabolism; Glycine, serine and threonine metabolism; Valine, leucine and isoleucine biosynthesis; Taurine and hypotaurine metabolism; Glutathione metabolism; Pyruvate metabolism; Propanoate metabolism; Pantothenate and CoA biosynthesis; Terpenoid backbone biosynthesis; Sulfur metabolism
